L-serine biosynthesis in Galbula dea

Class: Amino-acid biosynthesis. Proteins placed by automatic annotation (unreviewed entries).

Sub-pathway: L-serine from 3-phospho-D-glycerate
Step 1 of 3: phosphoglycerate dehydrogenase (EC 1.1.1.95). Genes: Phgdh (GALDEA_R03846, A0A7K9T6R0)
  (2R)-3-phosphoglycerate + NAD(+) = 3-phosphooxypyruvate + NADH + H(+) [RHEA:12641]
Step 2 of 3: phosphoserine transaminase (EC 2.6.1.52). Genes: Psat1 (GALDEA_R02775, A0A7K9T7W6)
  O-phospho-L-serine + 2-oxoglutarate = 3-phosphooxypyruvate + L-glutamate [RHEA:14329]
Step 3 of 3: phosphoserine phosphatase (EC 3.1.3.3). Genes: Psph (GALDEA_R06908, A0A7K9T687)
  O-phospho-L-serine + H2O = L-serine + phosphate [RHEA:21208]
  O-phospho-D-serine + H2O = D-serine + phosphate [RHEA:24873]
